Phosphatidylinositol phosphate biosynthesis in Amycolatopsis tolypomycina

Class: Phospholipid metabolism. Proteins placed by automatic annotation (unreviewed entries).

Member. Genes: SAMN04489727_4617 (A0A1H4UEV0)
  1,2-di-(9Z-octadecenoyl)-sn-glycero-3-cytidine-5'-diphosphate + 1D-myo-inositol 3-phosphate = 1,2-di-(9Z-octadecenoyl)-sn-glycero-3-phospho-(1D-myo-inositol-3-phosphate) + CMP + H(+) [RHEA:61216]
  a CDP-1,2-diacyl-sn-glycerol + 1D-myo-inositol 3-phosphate = a 1,2-diacyl-sn-glycero-3-phospho-(1D-myo-inositol-3-phosphate) + CMP + H(+) [RHEA:60504]
